Organism: Zea mays Tzi8
Source: MaizeGDB_E2P2_Tzi8 E2P2 pathway table (computationally predicted pathway/genome database)

Steps:
1. UDP-α-D-xylose <=> UDP-β-L-arabinopyranose (EC 5.1.3.5)
   enzyme: UDP-arabinose 4-epimerase, encoded by Zm00042ab014790, Zm00042ab068300, Zm00042ab071700, Zm00042ab248250, Zm00042ab414590, Zm00042ab451870

Genes (6): Zm00042ab014790, Zm00042ab068300, Zm00042ab071700, Zm00042ab248250, Zm00042ab414590, Zm00042ab451870

Pathway name: UDP-β-L-arabinose biosynthesis I (from UDP-α-D-xylose)

Identifier: PWY-63
Synonyms: UDP-L-arabinose biosynthesis (de novo synthesis); UDP-L-arabinose biosynthesis I (from UDP-xylose)
Pathway class: UDP-sugar Biosynthesis
Linked pathways: UDP-α-D-xylose -> UDP-α-D-xylose biosynthesis
Evidence in the reference record: computational

Summary (from the reference record of this pathway):
General Information: L-Arabinose, the 4-epimer of D-xylose, is a monosaccharide found primarily in plants. It is mainly present in cell wall polymers such as pectic (rhamnogalacturonan I, rhamnogalacturonan II) and hemicellulosic (xylan, xyloglucan) components, as well as in the glycosyl-moieties of proteins such as arabinogalactan proteins and extensions [PMID 10517829, 10640355]. Although little is known of the incorporation of arabinose into these polymers or the contribution of the arabinosyl-substituents to the functions of the wall polymers, it has been demonstrated that arabinose-containing polymers are derived from UDP-L-arabinose, the activated sugar used by arabinosyltransferases. The formation of UDP-L-arabinose occurs via two routes: a) the de novo synthesis route (this pathway) involves the epimerisation of UDP-D-xylose by a UDP-D-xylose 4-epimerase, and b) a salvage pathway leading to the formation of UDP-L-arabinose from free arabinose (UDP-β-L-arabinose biosynthesis II (from β-L-arabinose)). Key Notes on the Enzymes: Few UDP-D-xylose 4-epimerases have been described in the literature although this enzymatic activity has been described for several plants [PMID 192218, 192219, 13821949, 5483919]. One has been purified from wheat germ extract. When the enzymatic activity of this enzyme was tested, the reversible conversion of UDP-L-arabinose (UDP-L-Ara) to UDP-D-xylose (UDP-D-Xyl) was achieved with an equilibrium constant of 1.25 [PMID 5483919]. More recently, the Arabidopsis thaliana MUR4 mutant was described which was shown to be affected in its ability to epimerize UDP-D-Xyl to UDP-L-Ara [PMID 10517829, 12566589]. Although the MUR4 protein was expressed in transgenic yeast cells and shown to possess UDP-D-xylose 4-epimerase activity, the corresponding enzyme has not yet been fully purified. Important Note: In cell wall the majority of arabinose is in a furanose, not pyranose, configuration.
